One subsystem of Gut microbiome atlas model msp_0783, a genome-scale metabolic model of unclassified Clostridiales 4 (metagenomic species pangenome msp_0783): 6 reactions.
The model file names no subsystems; reactions are grouped by the subsystem or pathway that their identifiers have in BiGG, VMH, KEGG or MetaCyc, so a group may be only a fragment of its pathway.

reaction | equation | compartment | EC | gene rule | PMID
2-Hydroxybutyrate:NAD+ oxidoreductase | NADH + H+ + 2-Oxobutyrate -> NAD + 2-Hydroxybutyrate | cytosol | 1.1.1.27 | - | -
Glycerone-phosphate phospho-lyase | Glycerone-phosphate -> Phosphate + H+ + 2-Oxopropanal | cytosol | 4.2.3.3 | - | -
Propane-1,2-diol:NAD+ oxidoreductase | NADH + H+ + L-Lactaldehyde -> NAD + 1,2-Propanediol | cytosol | 1.1.1.77 | - | -
Acetyl-CoA:formate C-acetyltransferase | CoA + 2-Oxobutyrate -> Formate + Propionyl-CoA | cytosol | 2.3.1.54 | - | -
acetyl-CoA:phosphate acetyltransferase | Phosphate + H+ + Propionyl-CoA <-> CoA + Propionyl phosphate | cytosol | 2.3.1.8 | - | -
ATP:acetate phosphotransferase | ADP + Propionyl phosphate -> ATP + H+ + Propionate | cytosol | 2.7.2.1, 2.7.2.15 | - | -

Subsystem: Propanoate metabolism